Pyridoxal 5'-phosphate salvage in Simplicispira suum

Class: Cofactor metabolism. Proteins placed by automatic annotation (unreviewed entries).

Sub-pathway: pyridoxal 5'-phosphate from pyridoxine 5'-phosphate
Step 1 of 1: pyridoxal 5'-phosphate synthase (EC 1.4.3.5). Genes: pdxH (C6571_16920, A0A2S0N3M9)
  pyridoxine 5'-phosphate + O2 = pyridoxal 5'-phosphate + H2O2 [RHEA:15149]
  pyridoxamine 5'-phosphate + O2 + H2O = pyridoxal 5'-phosphate + H2O2 + NH4(+) [RHEA:15817]
